Pathway: Degradation of flavonoids - Flavobacterium crocinum
KEGG pathway fcr00946
Organism: Flavobacterium crocinum (Prokaryotes > Bacteria > Bacteroidota > Flavobacterium)
Derived from the reference map by orthology, which does not show that the pathway is active here.
Class: Metabolism > Biosynthesis of other secondary metabolites

[Reactions]
- Daidzin => Daidzein. Daidzin + H2O <=> Daidzein + beta-D-Glucose (R13051, EC 3.2.1.21). Catalysed by beta-glucosidase: HYN56_03855, HYN56_08145, HYN56_14435, HYN56_15075, HYN56_19125, HYN56_20110, HYN56_24430; beta-glucosidase: HYN56_23820.
- Genistin => Genistein. Genistin + H2O <=> Genistein + beta-D-Glucose (R13052, EC 3.2.1.21). Catalysed by beta-glucosidase: HYN56_03855, HYN56_08145, HYN56_14435, HYN56_15075, HYN56_19125, HYN56_20110, HYN56_24430; beta-glucosidase: HYN56_23820.
- Rutin => Isoquercitrin. Rutin + H2O <=> Isoquercitrin + beta-L-Rhamnose (R13063, EC 3.2.1.40). Catalysed by alpha-L-rhamnosidase: HYN56_20285, HYN56_20310, HYN56_20415.
- Isoquercitrin => Quercetin. Isoquercitrin + H2O <=> Quercetin + beta-D-Glucose (R13065, EC 3.2.1.21). Catalysed by beta-glucosidase: HYN56_03855, HYN56_08145, HYN56_14435, HYN56_15075, HYN56_19125, HYN56_20110, HYN56_24430; beta-glucosidase: HYN56_23820.
- Naringin => Naringenin 7-O-beta-D-glucoside. Naringin + H2O <=> Naringenin 7-O-beta-D-glucoside + beta-L-Rhamnose (R13064, EC 3.2.1.40). Catalysed by alpha-L-rhamnosidase: HYN56_20285, HYN56_20310, HYN56_20415.
- Naringenin 7-O-beta-D-glucoside => Naringenin. Naringenin 7-O-beta-D-glucoside + H2O <=> Naringenin + beta-D-Glucose (R13081, EC 3.2.1.21). Catalysed by beta-glucosidase: HYN56_03855, HYN56_08145, HYN56_14435, HYN56_15075, HYN56_19125, HYN56_20110, HYN56_24430; beta-glucosidase: HYN56_23820.
